1-deoxy-D-xylulose 5-phosphate biosynthesis in Christiangramia sabulilitoris

Class: Metabolic intermediate biosynthesis. Proteins placed by automatic annotation (unreviewed entries).

Sub-pathway: 1-deoxy-D-xylulose 5-phosphate from D-glyceraldehyde 3-phosphate and pyruvate
Step 1 of 1: 1-deoxy-D-xylulose-5-phosphate synthase (EC 2.2.1.7). Genes: dxs (FGM01_06495, A0A550I964)
  D-glyceraldehyde 3-phosphate + pyruvate + H(+) = 1-deoxy-D-xylulose 5-phosphate + CO2 [RHEA:12605]
